Organism: Pyrus bretschneideri
Source: PlantRegMap
Method: promoter scan with the factor's binding motif, no further support

Genes with the motif in their promoter (515):
Pbr032079.1, Pbr008280.1, Pbr025528.1, Pbr030622.1, Pbr001439.1, Pbr010088.1, Pbr026835.1, Pbr012661.1, Pbr037512.1, Pbr007356.1, Pbr000397.1, Pbr007235.1, Pbr000007.1, Pbr036263.1, Pbr011995.1, Pbr040231.1, Pbr018167.1, Pbr022171.1, Pbr039200.1, Pbr036934.1, Pbr003975.1, Pbr017997.1, Pbr039047.1, Pbr034134.1, Pbr042280.1,
Pbr036883.1, Pbr017054.1, Pbr028974.2, Pbr012601.1, Pbr025198.1, Pbr037808.1, Pbr030735.1, Pbr017083.1, Pbr017677.1, Pbr012373.1, Pbr011728.1, Pbr035588.1, Pbr028990.2, Pbr007602.1, Pbr035949.1, Pbr042656.1, Pbr007116.1, Pbr031027.1, Pbr004445.1, Pbr039483.2, Pbr037634.1, Pbr009195.1, Pbr031668.1, Pbr020293.1, Pbr013045.1,
Pbr041392.1, Pbr039529.1, Pbr030273.1, Pbr042815.1, Pbr014834.1, Pbr012379.1, Pbr022856.1, Pbr026788.1, Pbr005389.1, Pbr020376.1, Pbr034146.1, Pbr030380.1, Pbr021588.1, Pbr017211.1, Pbr028837.1, Pbr042523.1, Pbr019341.1, Pbr006125.1, Pbr036866.1, Pbr015270.1, Pbr005010.1, Pbr016416.2, Pbr013679.1, Pbr024980.1, Pbr003951.2,
Pbr042808.1, Pbr035618.1, Pbr011408.1, Pbr013403.1, Pbr020007.1, Pbr027713.1, Pbr018834.1, Pbr019022.1, Pbr039217.1, Pbr013317.1, Pbr029358.1, Pbr024145.1, Pbr017242.1, Pbr030680.1, Pbr015254.1, Pbr027777.2, Pbr028012.1, Pbr017785.1, Pbr013079.1, Pbr012462.1, Pbr042728.1, Pbr034027.1, Pbr009275.1, Pbr005268.1, Pbr016224.1,
Pbr033308.1, Pbr000315.1, Pbr006654.1, Pbr029925.1, Pbr004890.1, Pbr018189.1, Pbr013394.1, Pbr028807.1, Pbr025214.1, Pbr020631.1, Pbr029451.1, Pbr023354.1, Pbr025437.1, Pbr016830.1, Pbr030493.1, Pbr041696.1, Pbr040255.1, Pbr027555.2, Pbr033628.1, Pbr041702.1, Pbr013807.1, Pbr028967.1, Pbr006056.1, Pbr036578.1, Pbr026884.1,
Pbr007169.1, Pbr013906.1, Pbr015829.1, Pbr016923.1, Pbr017212.1, Pbr042665.1, Pbr020573.1, Pbr041512.1, Pbr021227.1, Pbr015237.1, Pbr031156.1, Pbr012720.1, Pbr003949.1, Pbr009524.1, Pbr020828.1, Pbr027857.1, Pbr011198.1, Pbr031698.1, Pbr000931.1, Pbr032133.1, Pbr024366.2, Pbr010856.1, Pbr006062.1, Pbr001828.1, Pbr028163.1,
Pbr031107.2, Pbr037886.1, Pbr009060.1, Pbr020581.1, Pbr042879.1, Pbr040392.1, Pbr039616.1, Pbr001291.1, Pbr014877.1, Pbr006579.1, Pbr001545.1, Pbr042800.1, Pbr022236.1, Pbr031204.1, Pbr034293.1, Pbr009832.1, Pbr028827.1, Pbr007319.1, Pbr014194.1, Pbr013972.1, Pbr028666.1, Pbr025694.1, Pbr012125.1, Pbr001063.1, Pbr004166.1,
Pbr040504.1, Pbr036219.1, Pbr009024.1, Pbr006782.1, Pbr025746.1, Pbr016253.1, Pbr041637.1, Pbr012785.1, Pbr001881.1, Pbr029701.1, Pbr034772.1, Pbr021973.1, Pbr008293.1, Pbr016944.1, Pbr015490.1, Pbr018495.1, Pbr019418.1, Pbr015902.1, Pbr030408.1, Pbr015906.1, Pbr007403.1, Pbr019192.1, Pbr003130.1, Pbr037237.1, Pbr007491.1,
Pbr031351.1, Pbr018048.1, Pbr023299.1, Pbr009520.1, Pbr026940.1, Pbr004277.1, Pbr005358.1, Pbr037651.1, Pbr042476.2, Pbr026742.1, Pbr020913.1, Pbr019241.1, Pbr015749.1, Pbr040693.1, Pbr016179.1, Pbr026485.1, Pbr017854.1, Pbr015711.1, Pbr033122.1, Pbr035645.1, Pbr028483.1, Pbr020357.1, Pbr042682.1, Pbr026741.1, Pbr017257.2,
Pbr012103.1, Pbr002909.1, Pbr031648.1, Pbr038811.1, Pbr031969.1, Pbr042129.1, Pbr025819.1, Pbr002135.1, Pbr006570.1, Pbr020843.1, Pbr001420.1, Pbr020203.1, Pbr007208.1, Pbr024944.1, Pbr040795.1, Pbr021832.2, Pbr009467.1, Pbr025316.1, Pbr029752.1, Pbr018330.1, Pbr005419.1, Pbr006689.1, Pbr007170.1, Pbr007147.1, Pbr042116.1,
Pbr023912.1, Pbr026508.1, Pbr025011.1, Pbr029929.1, Pbr016144.1, Pbr034016.1, Pbr030798.1, Pbr015975.1, Pbr003245.1, Pbr000299.1, Pbr027964.1, Pbr030514.1, Pbr021120.1, Pbr020039.1, Pbr042165.1, Pbr013028.1, Pbr016482.1, Pbr024640.1, Pbr008857.1, Pbr022495.1, Pbr040202.1, Pbr003388.1, Pbr015165.1, Pbr027422.1, Pbr037609.1,
Pbr003826.1, Pbr017586.1, Pbr027282.1, Pbr010182.1, Pbr003600.1, Pbr014441.1, Pbr000352.3, Pbr022029.1, Pbr031670.1, Pbr013059.1, Pbr009419.1, Pbr039499.1, Pbr030361.1, Pbr005529.2, Pbr005412.1, Pbr032347.1, Pbr015813.1, Pbr029381.1, Pbr001061.1, Pbr000018.1, Pbr041773.1, Pbr027731.1, Pbr029177.1, Pbr036120.1, Pbr007301.1,
Pbr003697.1, Pbr020224.1, Pbr042664.1, Pbr024996.1, Pbr041479.1, Pbr039307.2, Pbr020043.1, Pbr024794.1, Pbr002410.1, Pbr030748.1, Pbr024917.1, Pbr013401.1, Pbr016209.1, Pbr022201.1, Pbr004924.1, Pbr003678.1, Pbr003714.1, Pbr002754.1, Pbr019305.1, Pbr042282.1, Pbr016415.1, Pbr034351.1, Pbr018761.1, Pbr016483.1, Pbr031556.1,
Pbr006765.1, Pbr009738.1, Pbr015508.1, Pbr034197.1, Pbr006223.1, Pbr003312.1, Pbr029714.1, Pbr028502.1, Pbr036775.1, Pbr014436.1, Pbr020564.1, Pbr033254.1, Pbr025161.1, Pbr030471.1, Pbr021264.1, Pbr038807.1, Pbr038144.1, Pbr011777.1, Pbr008797.1, Pbr014628.1, Pbr009942.1, Pbr023683.1, Pbr028964.1, Pbr017006.1, Pbr037263.1,
Pbr016354.1, Pbr006720.1, Pbr015495.1, Pbr002121.1, Pbr014941.1, Pbr007627.1, Pbr011201.1, Pbr037752.1, Pbr002339.1, Pbr032989.1, Pbr027966.1, Pbr042866.1, Pbr022213.1, Pbr001246.1, Pbr025490.1, Pbr021781.1, Pbr000524.1, Pbr000286.1, Pbr037422.1, Pbr014066.1, Pbr021226.1, Pbr012564.1, Pbr001423.1, Pbr026946.1, Pbr038981.1,
Pbr036220.1, Pbr016318.1, Pbr023412.1, Pbr042102.1, Pbr009587.1, Pbr010581.1, Pbr018309.1, Pbr040059.1, Pbr021639.1, Pbr037113.1, Pbr033524.1, Pbr013953.1, Pbr025355.1, Pbr026453.1, Pbr022871.1, Pbr005752.2, Pbr005127.1, Pbr041174.1, Pbr031783.1, Pbr031040.1, Pbr040083.1, Pbr013935.1, Pbr027977.1, Pbr011010.1, Pbr038249.1,
Pbr018870.1, Pbr015954.1, Pbr022875.1, Pbr019820.1, Pbr003307.1, Pbr039271.1, Pbr018718.1, Pbr017220.1, Pbr025956.1, Pbr041356.1, Pbr000868.1, Pbr002631.1, Pbr019030.1, Pbr015543.1, Pbr006878.1, Pbr013365.1, Pbr027289.1, Pbr026975.1, Pbr024771.1, Pbr017987.1, Pbr016398.1, Pbr003849.1, Pbr029705.1, Pbr002193.1, Pbr013887.2,
Pbr028004.1, Pbr036005.1, Pbr031099.1, Pbr022501.1, Pbr042390.1, Pbr027745.1, Pbr014807.1, Pbr009902.1, Pbr011469.1, Pbr010713.1, Pbr006526.1, Pbr003780.1, Pbr020818.1, Pbr037695.1, Pbr020161.1, Pbr017264.1, Pbr011657.1, Pbr026036.1, Pbr036977.1, Pbr002636.1, Pbr008682.1, Pbr018373.1, Pbr040411.1, Pbr016813.1, Pbr003402.1,
Pbr035191.1, Pbr020713.1, Pbr018565.1, Pbr040283.1, Pbr025260.1, Pbr019011.1, Pbr010875.1, Pbr023070.1, Pbr003976.1, Pbr014933.1, Pbr001735.1, Pbr037885.1, Pbr014101.1, Pbr034826.1, Pbr005046.1, Pbr038707.1, Pbr006178.1, Pbr022894.1, Pbr037440.1, Pbr025738.1, Pbr032718.1, Pbr015937.1, Pbr038623.1, Pbr019472.1, Pbr031875.1,
Pbr012553.1, Pbr037887.1, Pbr031273.1, Pbr029574.1, Pbr025136.1, Pbr013992.1, Pbr019475.1, Pbr019222.1, Pbr027511.1, Pbr034176.1, Pbr036167.1, Pbr000598.1, Pbr037364.1, Pbr005689.1, Pbr019793.1, Pbr031313.1, Pbr013076.1, Pbr029169.1, Pbr035084.1, Pbr037318.1, Pbr022893.1, Pbr007634.1, Pbr017199.1, Pbr022568.1, Pbr042771.1,
Pbr032886.1, Pbr026982.1, Pbr022656.1, Pbr029148.1, Pbr038361.1, Pbr010548.1, Pbr017964.1, Pbr009641.1, Pbr015177.1, Pbr012735.1, Pbr040022.1, Pbr028908.1, Pbr033661.1, Pbr008868.1, Pbr039748.1

Regulon: Pbr039170.1 targets
